Dnase1l2
Organism: Rattus norvegicus (translated from human by orthology)
Identifier: A0A8I5ZT23

Regulation collected from pathway and interaction resources:
Binding partners, no direction known: Abl1 [DOMINO, SPIKE; PMID 17474147]; Fyn [DOMINO, SPIKE; PMID 17474147]